Tetracycline biosynthesis in Burkholderia multivorans (strain ATCC 17616 / 249)
Subsystem of Path2Models BMID000000140961, a genome-scale metabolic model of Burkholderia multivorans (strain ATCC 17616 / 249). It holds 1 reaction and 5 genes.
The model assigns no subsystems; reactions are grouped by the KEGG pathway of their KEGG reaction, so a group may be only a fragment of its pathway. Arrows are two-way because the pipeline did not curate directions.

1. Acetyl-CoA:carbon-dioxide ligase (ADP-forming), EC 6.4.1.2
   H(+) + malonyl-CoA(5-) + ADP + phosphate <-> acetyl-CoA(4-) + ATP + bicarbonate  (intracellular)
   Genes: Bmul_0367 or Bmul_1205 or Bmul_2779 or Bmul_2780 or Bmul_4619